MapMan bin: Chromatin organisation > post-translational histone modification > histone acetylation > histone acetyltransferase (HAC/HPCAT)
Species: Utricularia gibba
Database: MapMan bin assignment (PLAZA 5.0)
Identifier: 12.3.1.2
Parent bin: Chromatin organisation > post-translational histone modification > histone acetylation

Genes assigned to this bin (2):
- unitig_0.g720
- unitig_62.g23240
